Sulfur metabolism in Neisseria mucosa C102
Subsystem of AGORA2 Neisseria mucosa C102, a genome-scale metabolic model of Neisseria mucosa C102, version 2.01. It holds 9 reactions and 14 genes.
Reactions are grouped by the subsystem they have in other AGORA2 strains.

1. Adenosine phosphosulfate reductase (Menaquinol) (APSRmq), EC 1.8.4.8
   Menaquinol 8 + Phosphoadenosine phosphosulfate -> 2 H+ + Menaquinone 8 + adenosine 3,5-bismonophosphate(4-) + Sulfite  (cytoplasm)
   Genes: 435832.3.955_12.peg

2. sulfite reductase (NADPH2) (SULRi), EC 1.8.1.2
   5 H+ + 3 NADPH + Sulfite -> 3 H2O + Hydrogen sulfide + 3 NADP+  (cytoplasm)
   Genes: 435832.3.447_14.peg or 435832.3.451_15.peg

3. thiol-containing-reductant:hydroperoxide oxidoreductase (H2O2OR)
   2 Aryl thiol + Hydroperoxide <-> H2O + alcohol + Oxidized thiol-containing reductant (R-S-S-R)  (cytoplasm)
   Genes: WP_003745910.1

4. 2-mercaptoethanesulfonate,acetoacetate:NADP+ oxidoreductase (MESAAOR)
   Acetoacetate + Coenzyme M + NADP+ <-> CO2 + NADPH + 2-(2-Oxopropylthio)ethanesulfonate  (cytoplasm)
   Genes: WP_003746139.1

5. S-Methyl-3-phospho-1-thio-D-glycerate phosphohydrolase (MPTGPH)
   H2O + S-Methyl-3-phospho-1-thio-D-glycerate <-> H+ + S-Methyl-1-thio-D-glycerate + phosphate  (cytoplasm)
   Genes: WP_003745832.1 or WP_003747550.1 or HMPREF0604_RS00850

6. Sulfoacetaldehyde acetyltransferase (SACALDACT), EC 2.3.3.15
   phosphate + Sulfoacetaldehyde -> Acetyl phosphate + H+ + Sulfite  (cytoplasm)
   Genes: HMPREF0604_RS03065 or WP_003746647.1

7. Sulfate adenyltransferase (SADT2), EC 2.7.7.4
   ATP + GTP + H2O + sulfate -> 5-adenylyl sulfate(2-) + GDP + phosphate + Diphosphate  (cytoplasm)
   Genes: HMPREF0604_RS01150 and HMPREF0604_RS02105

8. AMP,sulfite:thioredoxin-disulfide oxidoreductase(adenosine-5-phosphosulfate-forming) (PAAMOR), EC 1.8.4.10
   H2O + Phosphoadenosine phosphosulfate + Reduced thioredoxin -> AMP + 2 H+ + phosphate + Sulfite + Oxidized thioredoxin  (cytoplasm)
   Genes: HMPREF0604_RS04470 and HMPREF0604_RS04470

9. Thioredoxin reductase (EC 1.8.1.9) (TRDRr)
   H+ + NADPH + Oxidized thioredoxin <-> NADP+ + Reduced thioredoxin  (cytoplasm)
   Genes: HMPREF0604_RS01715

Genes: 435832.3.955_12.peg, WP_003745910.1, WP_003746139.1, WP_003745832.1, WP_003747550.1, HMPREF0604_RS00850, HMPREF0604_RS04470, HMPREF0604_RS03065, WP_003746647.1, HMPREF0604_RS01150, HMPREF0604_RS02105, 435832.3.447_14.peg, 435832.3.451_15.peg, HMPREF0604_RS01715